L-methionine biosynthesis via salvage pathway in Perca fluviatilis

Class: Amino-acid biosynthesis. Proteins placed by automatic annotation (unreviewed entries).

Sub-pathway: S-methyl-5-thio-alpha-D-ribose 1-phosphate from S-methyl-5'-thioadenosine (phosphorylase route)
Step 1 of 1: S-methyl-5'-thioadenosine phosphorylase (EC 2.4.2.28). Genes: MTAP (PFLUV_G00010260, A0A6A5FRQ0)
  S-methyl-5'-thioadenosine + phosphate = 5-(methylsulfanyl)-alpha-D-ribose 1-phosphate + adenine [RHEA:11852]

Sub-pathway: L-methionine from S-methyl-5-thio-alpha-D-ribose 1-phosphate
Step 1 of 6: S-methyl-5-thioribose-1-phosphate isomerase (EC 5.3.1.23). Genes: MRI1 (PFLUV_G00005580, A0A6A5FGZ8)
  5-(methylsulfanyl)-alpha-D-ribose 1-phosphate = 5-(methylsulfanyl)-D-ribulose 1-phosphate [RHEA:19989]
Step 2 of 6: methylthioribulose 1-phosphate dehydratase (EC 4.2.1.109). Genes: APIP (PFLUV_G00029040, A0A6A5FBA5)
  5-(methylsulfanyl)-D-ribulose 1-phosphate = 5-methylsulfanyl-2,3-dioxopentyl phosphate + H2O [RHEA:15549]
Step 3 of 6: acireductone synthase (EC 3.1.3.77). Genes: ENOPH1 (PFLUV_G00204940, A0A6A5EUI8)
  5-methylsulfanyl-2,3-dioxopentyl phosphate + H2O = 1,2-dihydroxy-5-(methylsulfanyl)pent-1-en-3-one + phosphate [RHEA:21700]
Step 5 of 6: acireductone dioxygenase (Fe(2+)-requiring) (EC 1.13.11.54); acireductone dioxygenase (Ni(2+)-requiring) (EC 1.13.11.53). Genes: ADI1 (PFLUV_G00236860, A0A6A5EGR0)
  1,2-dihydroxy-5-(methylsulfanyl)pent-1-en-3-one + O2 = 4-methylsulfanyl-2-oxobutanoate + formate + 2 H(+) [RHEA:24504]
  1,2-dihydroxy-5-(methylsulfanyl)pent-1-en-3-one + O2 = 3-(methylsulfanyl)propanoate + CO + formate + 2 H(+) [RHEA:14161]
